Terpenoid backbone biosynthesis in Enterococcus faecalis ERR2230129
Subsystem of AGORA2 Enterococcus faecalis ERR2230129, a genome-scale metabolic model of Enterococcus faecalis ERR2230129, version 2.01. It holds 12 reactions and 5 genes.

- Glyceraldehyde 3-phosphate + H+ + Pyruvate => CO2 + 1-deoxy-D-xylulose 5-phosphate in the cytosol. 1-deoxy-D-xylulose 5-phosphate synthase (EC 4.1.3.37), no gene assigned. MetaNetX MNXR55306.
- 1-deoxy-D-xylulose 5-phosphate + H+ + NADPH => 2-C-methyl-D-erythritol 4-phosphate + NADP+ in the cytosol. 1-deoxy-D-xylulose reductoisomerase (EC 1.1.1.267), no gene assigned.
- 2-C-methyl-D-erythritol 4-phosphate + CTP + H+ => 4-(cytidine 5-diphospho)-2-C-methyl-D-erythritol + Diphosphate in the cytosol. 2-C-methyl-D-erythritol 4-phosphate cytidylyltransferase (EC 2.7.7.60), no gene assigned. MetaNetX MNXR69431.
- 4-(cytidine 5-diphospho)-2-C-methyl-D-erythritol + ATP => 2-phospho-4-(cytidine 5-diphospho)-2-C-methyl-D-erythritol + ADP + H+ in the cytosol. 4-(cytidine 5-diphospho)-2-C-methyl-D-erythritol kinase (EC 2.7.1.148), encoded by ERR2230129.contigs.RAST.CDS.1288. MetaNetX MNXR1102.
- 2-phospho-4-(cytidine 5-diphospho)-2-C-methyl-D-erythritol => 2-C-methyl-D-erythritol 2,4-cyclodiphosphate + CMP in the cytosol. 2-C-methyl-D-erythritol 2,4-cyclodiphosphate synthase (EC 4.6.1.12), encoded by ERR2230129.contigs.RAST.CDS.1279. MetaNetX MNXR3474.
- 2-C-methyl-D-erythritol 2,4-cyclodiphosphate + NADH => 1-hydroxy-2-methyl-2-(E)-butenyl 4-diphosphate + H2O + NAD+ in the cytosol. 2C-methyl-D-erythritol 2,4 cyclodiphosphate dehydratase (EC 1.17.7.1), no gene assigned. MetaNetX MNXR55700.
- 1-hydroxy-2-methyl-2-(E)-butenyl 4-diphosphate + H+ + NADH => Dimethylallyl diphosphate + H2O + NAD+ in the cytosol. 1-hydroxy-2-methyl-2-(E)-butenyl 4-diphosphate reductase (dmpp) (EC 1.17.1.2), no gene assigned. MetaNetX MNXR68731.
- 2-trans,6-trans,10-trans-geranylgeranyl diphosphate(3-) + Isopentenyl diphosphate => all-trans-Pentaprenyl diphosphate + Diphosphate in the cytosol. geranylgeranyltranstransferase (EC 2.5.1.81), encoded by (ERR2230129.contigs.RAST.CDS.26 or ERR2230129.contigs.RAST.CDS.879) or ERR2230129.contigs.RAST.CDS.27. MetaNetX MNXR71442.
- Isopentenyl diphosphate + all-trans-Pentaprenyl diphosphate => all-trans-Hexaprenyl diphosphate + Diphosphate in the cytosol. trans-pentaprenyltranstransferase (EC 2.5.1.90), encoded by (ERR2230129.contigs.RAST.CDS.879 or ERR2230129.contigs.RAST.CDS.26) or ERR2230129.contigs.RAST.CDS.27. MetaNetX MNXR74519.
- all-trans-Hexaprenyl diphosphate + Isopentenyl diphosphate => all-trans-Heptaprenyl diphosphate + Diphosphate in the cytosol. trans-hexaprenyltranstransferase (EC 2.5.1.30), encoded by (ERR2230129.contigs.RAST.CDS.26 or ERR2230129.contigs.RAST.CDS.879) and ERR2230129.contigs.RAST.CDS.27. MetaNetX MNXR69238.
- all-trans-Heptaprenyl diphosphate + Isopentenyl diphosphate => all-trans-Octaprenyl diphosphate + Diphosphate in the cytosol. all-trans-Heptaprenyltransferase (EC 2.5.1.90), no gene assigned. MetaNetX MNXR74518.
- Farnesyl diphosphate + 4 Isopentenyl diphosphate => all-trans-Heptaprenyl diphosphate + 4 Diphosphate in the cytosol. prenyl transferase (EC 2.5.1.30), no gene assigned.